# congenital myopathy 9B

Organism: Mus musculus
Source: Rat Genome Database disease ontology annotations
Evidence codes: ISO sequence orthology

A congenital myopathy that is neonatal hypotonia followed by mildly delayed walking in childhood, mainly affecting proximal muscles, and that has material basis in homozygous mutation in the FXR1 gene on chromosome 3q28. Biallelic mutation in the FXR1 gene also causes CMYP9A.

Genes annotated directly (1):
- Fxr1 (FMR1 autosomal homolog 1): ISO from OMIM; ISO from ClinVar PMID:25741868

Identifier: DOID:0081344
Synonyms: CMYO9B; CMYP9B; Congenital Myopathy 9B, Proximal, with Minicore Lesions; Congenital Proximal Myopathy with Minicore Lesions; MYOPMIL; ongenital proximal myopathy 9B with minicore lesions
Parent terms: is a autosomal recessive disease; is a congenital myopathy
